# Carbapenem biosynthesis - Geminocystis sp. NIES-3708
KEGG pathway gee00332
Organism: Geminocystis sp. NIES-3708 (Prokaryotes > Bacteria > Cyanobacteriota > Geminocystis)
Genes are placed on KEGG's reference pathway by orthology. The organism may not use every step.
Class: Metabolism > Biosynthesis of other secondary metabolites

[Reactions]
- L-Glutamate => L-Glutamyl 5-phosphate. ATP + L-Glutamate <=> ADP + L-Glutamyl 5-phosphate (R00239, EC 2.7.2.11). Catalysed by glutamate 5-kinase: GM3708_2304.
- L-Glutamyl 5-phosphate => L-Glutamate 5-semialdehyde. L-Glutamate 5-semialdehyde + Orthophosphate + NADP+ <=> L-Glutamyl 5-phosphate + NADPH + H+ (R03313, EC 1.2.1.41). Catalysed by glutamate-5-semialdehyde dehydrogenase: GM3708_923, GM3708_71.
